Pathway: Pentose and glucuronate interconversions - Cyclonatronum proteinivorum
KEGG pathway cprv00040
Organism: Cyclonatronum proteinivorum (Prokaryotes > Bacteria > Balneolota > Cyclonatronum)
Genes are placed on KEGG's reference pathway by orthology. The organism may not use every step.
Class: Metabolism > Carbohydrate metabolism

[Reactions]
UDP-glucose <=> UDP-glucuronate. UDP-glucose + H2O + 2 NAD+ <=> UDP-glucuronate + 2 NADH + 2 H+ (R00286, EC 1.1.1.22). Catalysed by UDPglucose 6-dehydrogenase: CYPRO_2411.
D-Ribulose 5-phosphate <=> D-Xylulose 5-phosphate (R01529, EC 5.1.3.1). Catalysed by ribulose-phosphate 3-epimerase: CYPRO_0875.
